Organism: Brassica napus
Source: MapMan bin assignment (PLAZA 5.0)

Genes assigned to this bin (2):
- C04p46260
- A04p12510

MapMan bin: Carbohydrate metabolism > starch metabolism > biosynthesis > starch synthase activities > amylose biosynthesis regulatory scaffold protein
Identifier: 3.2.2.4.7
Parent bin: Carbohydrate metabolism > starch metabolism > biosynthesis > starch synthase activities
